Pathway: Quorum sensing - Bacillus caldolyticus
KEGG pathway bcal02024
Organism: Bacillus caldolyticus (Prokaryotes > Bacteria > Bacilli > Geobacillus)
Projected from a reference pathway through KEGG orthologs, so not all of it need apply to this organism.
Class: Cellular Processes > Cellular community - prokaryotes

## Interactions and regulation (reference wiring, genes placed by orthology)
  Key: -> activation, -| inhibition, => induced expression, =| repressed expression, --- binding, -+- dissociation, ..> indirect effect, -/- lost interaction, ... state change.
  CWI35_13920 [luxS] is linked to R-THMF (relation type not given)
  CWI35_11095 [spo0F] -> spo0A (phosphorylation)
  CWI35_15230 [spo0B] -> spo0A (phosphorylation)
  CWI35_08775 [nisA] is linked to CWI35_08680 [nisK] (relation type not given)
  CWI35_08680 [nisK] -> CWI35_08685 [nisR] (phosphorylation)
  CWI35_08685 [nisR] => CWI35_08775 [nisA]; CWI35_08705 [lanB]; CWI35_08695 [lanC]; CWI35_08700 [nisT]; CWI35_08680 [nisK]; CWI35_08685 [nisR]; CWI35_08675 [nisI]; CWI35_08660 [nisF]; CWI35_08665 [nisE]; CWI35_08670 [nisG]

## Genes
  CWI35_13920: S-ribosylhomocysteine lyase [K07173; EC 4.4.1.21]
  CWI35_03655: RNA-binding protein Hfq [K03666]
  CWI35_17400: anthranilate synthase component I [K01657; EC 4.1.3.27]
  CWI35_00350: ABC transporter substrate-binding protein [K02055]
  CWI35_00365: ABC transporter permease [K02053]
  CWI35_00360: ABC transporter permease [K02054]
  CWI35_00355: ABC transporter ATP-binding protein [K02052]
  CWI35_01775: ethanolamine utilization protein EutJ [K01999]
  CWI35_12885: ABC transporter substrate-binding protein [K01999]
  CWI35_13090: ethanolamine utilization protein EutJ [K01999]
  CWI35_01795: branched-chain amino acid ABC transporter permease [K01997]
  CWI35_12890: branched-chain amino acid ABC transporter permease [K01997]
  CWI35_13095: branched-chain amino acid ABC transporter permease [K01997]
  CWI35_01790: branched-chain amino acid ABC transporter permease [K01998]
  CWI35_12895: branched-chain amino acid ABC transporter permease [K01998]
  CWI35_13100: branched-chain amino acid ABC transporter permease [K01998]
  livG (CWI35_01785): ABC transporter ATP-binding protein [K01995]
  livG (CWI35_12900): ABC transporter ATP-binding protein [K01995]
  livG (CWI35_13105): ABC transporter ATP-binding protein [K01995]
  livF (CWI35_01780): ABC transporter ATP-binding protein [K01996]
  livF (CWI35_12905): ABC transporter ATP-binding protein [K01996]
  CWI35_13110: ABC transporter ATP-binding protein [K01996]
  CWI35_00820: MBL fold metallo-hydrolase [K13075; EC 3.1.1.81]
  CWI35_02800: long-chain fatty acid--CoA ligase [K01897; EC 6.2.1.3]
  CWI35_05075: long-chain fatty acid--CoA ligase [K01897; EC 6.2.1.3]
  CWI35_06825: long-chain fatty acid--CoA ligase [K01897; EC 6.2.1.3]
  CWI35_14335: long-chain fatty acid--CoA ligase [K01897; EC 6.2.1.3]
  CWI35_14770: long-chain fatty acid--CoA ligase [K01897; EC 6.2.1.3]
  CWI35_17770: AMP-dependent synthetase [K01897; EC 6.2.1.3]
  CWI35_06305: Crp/Fnr family transcriptional regulator [K10914]
  ribD (CWI35_16935): bifunctional diaminohydroxyphosphoribosylaminopyrimidine deaminase/5-amino-6-(5-phosphoribosylamino)uracil reductase RibD [K11752; EC 3.5.4.26, 1.1.1.193]
  CWI35_01740: EamA-like transporter family protein [K09936]
  CWI35_06140: peptide ABC transporter substrate-binding protein [K15580]
  CWI35_06135: ABC transporter permease [K15581]
  CWI35_06130: ABC transporter permease [K15582]
  CWI35_06125: ABC transporter ATP-binding protein [K15583]
  CWI35_06120: ABC transporter ATP-binding protein [K10823]
  CWI35_07725: ABC transporter substrate-binding protein [K02035]
  CWI35_11360: glutathione ABC transporter substrate-binding protein [K02035]
  CWI35_03390: oligopeptide ABC transporter substrate-binding protein [K02035]
  CWI35_07720: ABC transporter permease [K02033]
  CWI35_09510: peptide ABC transporter permease [K02033]
  CWI35_03400: ABC transporter permease [K02033]
  CWI35_11350: peptide ABC transporter permease [K02033]
  CWI35_09505: peptide ABC transporter permease [K02034]
  CWI35_03395: ABC transporter permease [K02034]
  CWI35_07715: ABC transporter permease [K02034]
  CWI35_11355: diguanylate cyclase [K02034]
  CWI35_03410: ABC transporter ATP-binding protein [K02031]
  CWI35_07735: ABC transporter ATP-binding protein [K02031]
  CWI35_11365: ABC transporter ATP-binding protein [K02031]
  CWI35_11370: peptide ABC transporter substrate-binding protein [K02032]
  CWI35_03405: ABC transporter ATP-binding protein [K02032]
  CWI35_07730: dipeptide ABC transporter ATP-binding protein [K02032]
  CWI35_10560: OxaA precursor [K03217]
  CWI35_01080: hypothetical protein [K03217]
  CWI35_06775: competence protein ComK [K02250]
  CWI35_15355: protein translocase subunit SecDF [K12257]
  CWI35_09955: preprotein translocase subunit SecE [K03073]
  CWI35_12740: preprotein translocase subunit SecG [K03075]
  CWI35_09760: preprotein translocase subunit SecY [K03076]
  yajC (CWI35_15335): preprotein translocase subunit YajC [K03210]
  secA2 (CWI35_12070): accessory Sec system translocase SecA2 [K03070; EC 7.4.2.8]
  CWI35_12390: preprotein translocase subunit SecA [K03070; EC 7.4.2.8]
  CWI35_04290: signal recognition particle-docking protein FtsY [K03110]
  CWI35_04280: signal recognition particle protein [K03106; EC 3.6.5.4]
  CWI35_12170: DNA-binding response regulator [K07692]
  CWI35_11095: response regulator [K02490]
  CWI35_15230: sporulation protein [K06375; EC 2.7.-.-]
  spo0A (CWI35_16480): sporulation transcription factor Spo0A [K07699]
  CWI35_14040: XRE family transcriptional regulator [K20480]
  CWI35_08775: gallidermin/nisin family lantibiotic [K20482]
  CWI35_08705: lantibiotic biosynthesis protein SpaB [K20483; EC 3.13.2.4]
  CWI35_08695: lantibiotic biosynthesis protein [K20484; EC 3.13.2.4]
  CWI35_08700: ABC transporter ATP-binding protein [K20485]
  CWI35_08680: sensor histidine kinase [K20487; EC 2.7.13.3]
  CWI35_08685: DNA-binding response regulator [K20488]
  CWI35_08675: NisI/SpaI family lantibiotic immunity lipoprotein [K20489]
  CWI35_08660: lantibiotic ABC transporter ATP-binding protein [K20490]
  CWI35_08665: lantibiotic immunity ABC transporter MutE/EpiE family permease subunit [K20491]
  CWI35_08670: lantibiotic immunity ABC transporter MutG family permease subunit [K20492]
